L-lysine degradation via saccharopine pathway in Luteimonas cucumeris

Class: Amino-acid degradation. Proteins placed by automatic annotation (unreviewed entries).

Sub-pathway: glutaryl-CoA from L-lysine
Step 6 of 6: dihydrolipoyllysine-residue succinyltransferase (EC 2.3.1.61). Genes: IP90_01541 (A0A562L874)
  N(6)-[(R)-dihydrolipoyl]-L-lysyl-[protein] + succinyl-CoA = N(6)-[(R)-S(8)-succinyldihydrolipoyl]-L-lysyl-[protein] + CoA [RHEA:15213]
